Thiamine biosynthesis in Murdochiella vaginalis Marseille-P2341T

Genome GCF_900119705.1 (Tissierellia); 2 of 11 orthologous groups present.

- ThiI, Adenylyl- and sulfurtransferase ThiI (COG0301; EC 2.8.1.4): BN8034_RS06810 (WP_083428272.1, 397 aa)
- ThiN, Thiamine pyrophosphokinase (COG1564; EC 2.7.6.2): BN8034_RS05500 (WP_071705663.1, 235 aa)
Not found in this genome: ThiC (COG0422), ThiD (COG0351), ThiS (COG2104), ThiE (COG0352), ThiG (COG2022), ThiH (COG1060), ThiL (COG0611), ThiM (COG2145), ThiR (COG1992)
